AGORA2 Staphylococcus cohnii subsp cohnii 532: Citric acid cycle
Organism: Staphylococcus cohnii subsp cohnii 532
20 reactions and 16 genes.

- Citrate ⇌ cis-Aconitate + H2O in the cytosol. aconitase (half-reaction A, Citrate hydro-lyase) (EC 4.2.1.3), encoded by unknown gene and Staphylococcus_cohnii_subsp_cohnii_532__.RAST.CDS.975. MetaNetX MNXR443.
- cis-Aconitate + H2O ⇌ Isocitrate in the cytosol. aconitase (half-reaction B, Isocitrate hydro-lyase) (EC 4.2.1.3), encoded by unknown gene and Staphylococcus_cohnii_subsp_cohnii_532__.RAST.CDS.975. MetaNetX MNXR30609.
- Citrate + CoA + H+ ⇌ Acetyl-CoA + H2O + Oxaloacetate in the cytosol. Oxaloacetate synthase, reversible (EC 2.3.3.1, 2.3.3.3, 4.1.3.7), encoded by Staphylococcus_cohnii_subsp_cohnii_532__.RAST.CDS.1550. MetaNetX MNXR1298.
- L-malate + NAD+ ⇌ H+ + NADH + Oxaloacetate in the cytosol. Malate Dehydrogenase (EC 1.1.1.299, 1.1.1.37), encoded by Staphylococcus_cohnii_subsp_cohnii_532__.RAST.CDS.395. Rhea 21435; KEGG R00342; MetaNetX MNXR101439.
- ATP + Oxaloacetate ⇌ ADP + CO2 + Phosphoenolpyruvate in the cytosol. phosphoenolpyruvate carboxykinase (EC 4.1.1.49), encoded by Staphylococcus_cohnii_subsp_cohnii_532__.RAST.CDS.2435. MetaNetX MNXR4383.
- FADH2 + Ubiquinone-8 ⇌ FAD + Ubiquinol-8 in the cytosol. succinate dehyrdogenase (EC 1.3.99.1), encoded by (Staphylococcus_cohnii_subsp_cohnii_532__.RAST.CDS.2323 and Staphylococcus_cohnii_subsp_cohnii_532__.RAST.CDS.2324) or Staphylococcus_cohnii_subsp_cohnii_532__.RAST.CDS.2325. MetaNetX MNXR84240.
- 3-Carboxy-1-hydroxypropyl-ThPP + lipoamide ⇌ S-Succinyldihydrolipoamide + Thiamine diphosphate in the cytosol. 3-Carboxy-1-hydroxypropyl-ThPP:lipoamide (EC 1.2.4.2), encoded by Staphylococcus_cohnii_subsp_cohnii_532__.RAST.CDS.1911. MetaNetX MNXR79613.
- 2-Oxoglutarate + H+ + Thiamine diphosphate → 3-Carboxy-1-hydroxypropyl-ThPP + CO2 in the cytosol. 2-oxoglutarate dehydrogenase (EC 1.2.4.2), encoded by Staphylococcus_cohnii_subsp_cohnii_532__.RAST.CDS.1911. MetaNetX MNXR70375.
- Fumarate + Menaquinol 8 → Menaquinone 8 + Succinate in the cytosol. fumarate reductase (EC 1.3.99.1), encoded by Staphylococcus_cohnii_subsp_cohnii_532__.RAST.CDS.2324 or (unknown gene and Staphylococcus_cohnii_subsp_cohnii_532__.RAST.CDS.2325 and unknown genes or (Staphylococcus_cohnii_subsp_cohnii_532__.RAST.CDS.2323 and Staphylococcus_cohnii_subsp_cohnii_532__.RAST.CDS.2324). MetaNetX MNXR26704.
- L-malate + Menaquinone 8 → Menaquinol 8 + Oxaloacetate in the cytosol. Malate dehydrogenase (menaquinone 8 as acceptor) (EC 1.1.5.4), encoded by Staphylococcus_cohnii_subsp_cohnii_532__.RAST.CDS.1657 or Staphylococcus_cohnii_subsp_cohnii_532__.RAST.CDS.1394. MetaNetX MNXR26688.
- FAD + Succinate ⇌ FADH2 + Fumarate in the cytosol. succinate dehydrogenase (EC 1.3.5.2), encoded by Staphylococcus_cohnii_subsp_cohnii_532__.RAST.CDS.2323 and Staphylococcus_cohnii_subsp_cohnii_532__.RAST.CDS.2324 and Staphylococcus_cohnii_subsp_cohnii_532__.RAST.CDS.2325. MetaNetX MNXR82874.
- 2-Demethylmenaquinol 8 + Fumarate → 2-Demethylmenaquinone 8 + Succinate in the cytosol. fumarate reductase (EC 1.3.99.1), encoded by Staphylococcus_cohnii_subsp_cohnii_532__.RAST.CDS.2324 or unknown genes and Staphylococcus_cohnii_subsp_cohnii_532__.RAST.CDS.2325 and unknown genes or (Staphylococcus_cohnii_subsp_cohnii_532__.RAST.CDS.2323 and Staphylococcus_cohnii_subsp_cohnii_532__.RAST.CDS.2324). MetaNetX MNXR69006.
- Ubiquinone-8 + Succinate → Fumarate + Ubiquinol-8 in the cytosol. succinate dehydrogenase (irreversible) (EC 1.3.5.2), encoded by Staphylococcus_cohnii_subsp_cohnii_532__.RAST.CDS.2324 or unknown genes and Staphylococcus_cohnii_subsp_cohnii_532__.RAST.CDS.2325) or (Staphylococcus_cohnii_subsp_cohnii_532__.RAST.CDS.2323 and Staphylococcus_cohnii_subsp_cohnii_532__.RAST.CDS.2324). MetaNetX MNXR69008.
- Fumarate + Ubiquinol-8 → Ubiquinone-8 + Succinate in the cytosol. fumarate reductase (EC 1.3.99.1), no gene assigned.
- ATP + CoA + Succinate ⇌ ADP + phosphate + Succinyl-CoA in the cytosol. succinyl-CoA synthetase (ADP-forming) (EC 6.2.1.5), encoded by Staphylococcus_cohnii_subsp_cohnii_532__.RAST.CDS.1074 and Staphylococcus_cohnii_subsp_cohnii_532__.RAST.CDS.1075. MetaNetX MNXR4958.
- CO2 + Reduced ferredoxin + Succinyl-CoA ⇌ 2-Oxoglutarate + CoA + Oxidized ferredoxin + H+ in the cytosol. 2-oxoglutarate synthase (rev) (EC 1.2.7.3), encoded by Staphylococcus_cohnii_subsp_cohnii_532__.RAST.CDS.1031 or Staphylococcus_cohnii_subsp_cohnii_532__.RAST.CDS.1030. MetaNetX MNXR84838.
- dihydrolipoamide + Succinyl-CoA → S-Succinyldihydrolipoamide + CoA in the cytosol. succinyl-CoA:enzyme N6-(dihydrolipoyl)lysine S-succinyltransferase, irreversible, encoded by Staphylococcus_cohnii_subsp_cohnii_532__.RAST.CDS.1912.
- Fumarate + H2O ⇌ L-malate in the cytosol. Fumarase (EC 4.2.1.2), encoded by Staphylococcus_cohnii_subsp_cohnii_532__.RAST.CDS.2468. Rhea 12463; KEGG R01082; MetaNetX MNXR99705.
- FAD + L-malate → FADH2 + Oxaloacetate in the cytosol. (S)-Malate:FAD oxidoreductase, irreversible, encoded by Staphylococcus_cohnii_subsp_cohnii_532__.RAST.CDS.1394 or Staphylococcus_cohnii_subsp_cohnii_532__.RAST.CDS.1657.
- L-malate + Ubiquinone-8 → Oxaloacetate + Ubiquinol-8 in the cytosol. Malate dehydrogenase (ubiquinone 8 as acceptor) (EC 1.1.5.4), encoded by Staphylococcus_cohnii_subsp_cohnii_532__.RAST.CDS.1394 or Staphylococcus_cohnii_subsp_cohnii_532__.RAST.CDS.1657. MetaNetX MNXR69427.

Genes: Staphylococcus_cohnii_subsp_cohnii_532__.RAST.CDS.1911, Staphylococcus_cohnii_subsp_cohnii_532__.RAST.CDS.975, Staphylococcus_cohnii_subsp_cohnii_532__.RAST.CDS.2324, Staphylococcus_cohnii_subsp_cohnii_532__.RAST.CDS.2325, Staphylococcus_cohnii_subsp_cohnii_532__.RAST.CDS.2323, Staphylococcus_cohnii_subsp_cohnii_532__.RAST.CDS.2468, Staphylococcus_cohnii_subsp_cohnii_532__.RAST.CDS.1394, Staphylococcus_cohnii_subsp_cohnii_532__.RAST.CDS.1657, Staphylococcus_cohnii_subsp_cohnii_532__.RAST.CDS.395, Staphylococcus_cohnii_subsp_cohnii_532__.RAST.CDS.1550, Staphylococcus_cohnii_subsp_cohnii_532__.RAST.CDS.1031, Staphylococcus_cohnii_subsp_cohnii_532__.RAST.CDS.1030, Staphylococcus_cohnii_subsp_cohnii_532__.RAST.CDS.2435, Staphylococcus_cohnii_subsp_cohnii_532__.RAST.CDS.1074, Staphylococcus_cohnii_subsp_cohnii_532__.RAST.CDS.1075, Staphylococcus_cohnii_subsp_cohnii_532__.RAST.CDS.1912